Organism: Botrytis cinerea B05.10. Proteins placed by automatic annotation (unreviewed entries).

Member. Genes: BCIN_12g04380 (A0A384JZC3)
  ATP + H2O = ADP + phosphate + H(+) [RHEA:13065]

Pathway: polypeptide chain elongation (protein biosynthesis) in Botrytis cinerea B05.10.
